A KEGG organism pathway
Organism: Frankliniella occidentalis (western flower thrips) (Eukaryotes > Animals > Insects > other Insecta)
Derived from the reference map by orthology, which does not show that the pathway is active here.

## Interactions and regulation (reference wiring, genes placed by orthology)
* Key: -> activation, -| inhibition, => induced expression, =| repressed expression, --- binding, -+- dissociation, ..> indirect effect, -/- lost interaction, ... state change.
* the complex of 113202214 [IGF1R] + Ilp3 -> chico
* the complex of 113202214 [IGF1R] + Ilp3 -> Ras64B/113208880 [MRAS] (indirect effect)
* chico -> Pi3K92E/Pi3K21B
* Pi3K92E/Pi3K21B -> Phosphatidylinositol-3,4,5-trisphosphate (phosphorylation)
* Phosphatidylinositol-3,4,5-trisphosphate -> Pdk1
* Pdk1 -> Akt (phosphorylation)
* Akt -| the complex of gig + Tsc1 (phosphorylation)
* the complex of gig + Tsc1 -| Rheb
* Rheb -> the complex of raptor + Tor + Lst8
* the complex of raptor + Tor + Lst8 -> Tap42; S6k
* the complex of raptor + Tor + Lst8 -| Atg1; 113203579 [ATG13] (phosphorylation)
* S6k -| chico (indirect effect)
* Tap42 -> mts
* mts -| Atg1 (dephosphorylation)
* Atg1 -> 113204785 [ATG2]; Atg17; 113203579 [ATG13]; Atg6; 113217532 [AMBRA1] (phosphorylation)
* Atg1 -> Atg14
* Atg1 --- Atg101
* 113203579 [ATG13] -> Atg9; Atg14; 113213835 [VMP1]
* 113203579 [ATG13] --- Atg17; Atg101
* Atg17 -> 113204009 [ATG16L1]
* 113213835 [VMP1] -> Atg6
* Atg6 -> 113210733 [NRBF2]; Pi3K59F
* 113210733 [NRBF2] -> Pi3K59F
* Pi3K59F -> 1-Phosphatidyl-D-myo-inositol (phosphorylation)
* Atg14 -> 113210733 [NRBF2]
* Atg14 --- Atg6
* 113204785 [ATG2] --- Atg18a
* Atg18a -> 113204009 [ATG16L1]
* 113217532 [AMBRA1] -> Atg6 (phosphorylation)
* 113217532 [AMBRA1] -> 113213546 [TRAF6]
* 113213546 [TRAF6] -> Atg1 (ubiquitination)
* Ras64B/113208880 [MRAS] -> Pdk1 (indirect effect)
* Pten -| Phosphatidylinositol-3,4,5-trisphosphate (dephosphorylation)
* Dsor1 -> 113210891 [ERK] (phosphorylation)
* 113210891 [ERK] -> the complex of gig + Tsc1 (phosphorylation)
* 113205026 [C9ORF72] -> Rab8/Rab39
* Rab8/Rab39 --- GDP
* Rab8/Rab39 --- GTP
* Rab8/Rab39 -> ref(2)P
* Rab1 -> 113205026 [C9ORF72]
* 113205026 [C9ORF72] --- Atg1; 113203579 [ATG13]; Atg17
* 113204616 [HIF1A] -> BNIP3 (indirect effect)
* BNIP3 -| Rheb
* the complex of RagA-B + RagC-D -> the complex of raptor + Tor + Lst8
* Lst8 --- Tor
* Lkb1 -> AMPKalpha (phosphorylation)
* AMPKalpha -> the complex of gig + Tsc1 (phosphorylation)
* AMPKalpha -| raptor (phosphorylation)
* raptor --- Tor
* 113218397 [MAP3K7] -> AMPKalpha (phosphorylation)
* 113217618 [PKA] -| AMPKalpha; Atg1; 113203579 [ATG13]; Atg8a (phosphorylation)
* Itpr -| Atg6
* Syx17 -> Atg14
* Spt20 -> Atg9
* EndoB -> Uvrag; Atg9
* Uvrag -| Atg14 (indirect effect)
* Uvrag -> Rubicon; Atg6
* Rubicon -| Pi3K59F (indirect effect)
* Ire1 -> bsk (indirect effect)
* Gcn2 -> eIF2alpha (phosphorylation)
* 113210157 [DAPK] -> Atg6 (phosphorylation)
* Dsp1 -> Atg6
* Vps15 -> Pi3K59F
* 113209770 [MTMR3_4] -| 1-Phosphatidyl-1D-myo-inositol 3-phosphate (dephosphorylation)
* 1-Phosphatidyl-1D-myo-inositol 3-phosphate -> Atg18a; 113208591 [ZFYVE1]
* EDTP -| 1-Phosphatidyl-1D-myo-inositol 3-phosphate (dephosphorylation)
* Atg7 -> Atg12; Atg8a
* Atg12 --- Atg5
* Atg10 -> Atg12
* 113204009 [ATG16L1] --- the complex of Atg5 + Atg12
* the complex of Atg12 + Atg5 + 113204009 [ATG16L1] -> Atg3
* the complex of Atg12 + Atg5 + 113204009 [ATG16L1] -> Atg8a (indirect effect)
* Atg3 -> Atg8a
* Phosphatidylethanolamine --- Atg8a
* Atg8a --- ref(2)P/bchs
* ref(2)P/bchs --- RpL40 group (RpL40, RpS27A, 113208853 [UBB_C], 113216116 [UBB_C])
* Syx17 --- Snap29
* Ykt6 --- Snap29
* Atg8a --- 113211403 [EPG5]; Plekhm1; Vps11 group (Vps11, Vps16A, dor, car, Vps39, lt); Bruce; Grasp65
* 113211403 [EPG5] --- 113205677 [RAB7A]/113210387 [RAB7A]
* Grasp65 --- 113217327 [LAMP1_2]
* Vps11 group --- 113205677 [RAB7A]/113210387 [RAB7A]
* Plekhm1 --- 113205677 [RAB7A]/113210387 [RAB7A]

## Genes
* Pi3K59F (113210507): phosphatidylinositol 3-kinase [K00914; EC 2.7.1.137]
* Pi3K92E (113213804): phosphatidylinositol-4,5-bisphosphate 3-kinase catalytic subunit alpha/beta/delta [K00922; EC 2.7.1.153]
* Pten (113218274): phosphatidylinositol-3,4,5-trisphosphate 3-phosphatase and dual-specificity protein phosphatase PTEN [K01110; EC 3.1.3.16, 3.1.3.48, 3.1.3.67]
* 113203141: cathepsin B [K01363; EC 3.4.22.1]
* 113214018: cathepsin B-like [K01363; EC 3.4.22.1]
* 113217620: lysosomal aspartic protease [K01379; EC 3.4.23.5]
* Pi3K21B (113201758): phosphoinositide-3-kinase regulatory subunit alpha/beta/delta [K02649]
* RpL40 (113207785): ubiquitin-60S ribosomal protein L40 [K02927]
* RpS27A (113203885): ubiquitin-40S ribosomal protein S27a [K02977]
* 113213546: TNF receptor-associated factor 6 isoform X1 [K03175; EC 2.3.2.27]
* eIF2alpha (113211138): translation initiation factor 2 subunit 1 [K03237]
* 113217618: cAMP-dependent protein kinase catalytic subunit 1 [K04345; EC 2.7.11.11]
* Dsor1 (113212512): mitogen-activated protein kinase kinase 1 [K04368; EC 2.7.12.2]
* 113210891: mitogen-activated protein kinase 1 isoform X2 [K04371; EC 2.7.11.24]
* mts (113207991): serine/threonine-protein phosphatase 2A catalytic subunit alpha isoform [K04382; EC 3.1.3.16]
* 113218397: mitogen-activated protein kinase kinase kinase 7 [K04427; EC 2.7.11.25]
* bsk (113203867): stress-activated protein kinase JNK isoform X1 [K04440; EC 2.7.11.24]
* Akt (113217943): RAC serine/threonine-protein kinase [K04456; EC 2.7.11.1]
* Ilp3 (113208572): insulin [K04526]
* S6k (113210372): ribosomal protein S6 kinase beta [K04688; EC 2.7.11.1]
* Itpr (113210326): inositol 1,4,5-triphosphate receptor type 1 [K04958]
* 113202214: insulin-like growth factor 1 receptor isoform X2 [K05087; EC 2.7.10.1]
* IKKepsilon (113205975): TANK-binding kinase 1 [K05410; EC 2.7.11.10]
* Pdk1 (113204003): 3-phosphoinositide dependent protein kinase-1 [K06276; EC 2.7.11.1]
* 113217327: lysosome-associated membrane glycoprotein 1 isoform X1 [K06528]
* AMPKalpha (113202194): 5'-AMP-activated protein kinase, catalytic alpha subunit [K07198; EC 2.7.11.31]
* Tor (113211757): serine/threonine-protein kinase mTOR [K07203; EC 2.7.11.1]
* raptor (113211956): regulatory associated protein of mTOR [K07204]
* Tsc1 (113210147): tuberous sclerosis 1 [K07206]
* gig (113206585): tuberous sclerosis 2 [K07207]
* Rheb (113205296): Ras homolog enriched in brain [K07208]
* Lkb1 (113203011): serine/threonine-protein kinase 11 [K07298; EC 2.7.11.1]
* Ras64B (113208889): ras-like protein 2 [K07830]
* 113208880: Ras-related protein M-Ras [K07831]
* Rab1 (113215643): ras-related protein Rab-1A [K07874]
* 113205677: ras-related protein rab7-like isoform X1 [K07897; EC 3.6.5.2]
* 113210387: ras-related protein rab7 [K07897; EC 3.6.5.2]
* Rab8 (113202695): ras-related protein Rab-8A [K07901]
* Rab39 (113211206): Ras-related protein Rab-39B [K07925]
* Lst8 (113216416): target of rapamycin complex subunit LST8 [K08266]
* 113204616: hypoxia-inducible factor 1 alpha [K08268]
* Atg1 (113214005): serine/threonine-protein kinase ULK2 [K08269; EC 2.7.11.1]
* 113203579: autophagy-related protein 13 [K08331]
* Vps15 (113205657): phosphoinositide-3-kinase, regulatory subunit 4 [K08333; EC 2.7.11.1]
* Atg6 (113204968): beclin-1-like protein [K08334]
* Atg12 (113217770): autophagy protein 12-like [K08336]
* Atg7 (113209144): ubiquitin-like modifier-activating enzyme ATG7 [K08337]
* Atg5 (113211666): autophagy-related protein 5 [K08339]
* Atg8a (113211372): gamma-aminobutyric acid receptor-associated protein [K08341]
* Atg3 (113207018): ubiquitin-like-conjugating enzyme ATG3 [K08343]
* Syx17 (113210409): syntaxin 17 [K08491]
* Snap29 (113212854): synaptosomal-associated protein 29 [K08509]
* Ykt6 (113211754): synaptobrevin homolog YKT6 [K08516]
* 113208853: polyubiquitin-B [K08770]
* 113216116: uncharacterized protein LOC113216116 [K08770]
* 113210157: death-associated protein kinase [K08803; EC 2.7.11.1]
* Ire1 (113213608): serine/threonine-protein kinase/endoribonuclease IRE1 [K08852; EC 2.7.11.1, 3.1.26.-]
* Bruce (113204864): baculoviral IAP repeat-containing protein 6 [K10586; EC 2.3.2.23]
* Dsp1 (113206251): high mobility group-T protein isoform X1 [K10802]
* EndoB (113216021): endophilin-B1 [K11248]
* ref(2)P (113218328): protein ref(2)P [K14381]
* BNIP3 (113210671): BCL2/adenovirus E1B 19 kDa protein-interacting protein 3 isoform X1 [K15464]
* chico (113218444): insulin receptor substrate 1 [K16172]
* RagA-B (127749343): Ras-related GTP-binding protein A/B [K16185]
* RagC-D (113204526): Ras-related GTP-binding protein C/D [K16186]
* Gcn2 (113204896): eIF-2-alpha kinase GCN2 [K16196; EC 2.7.11.1]
* Atg17 (113214030): RB1-inducible coiled-coil protein 1 [K17589]
* 113208591: zinc finger FYVE domain-containing protein 1 [K17603]
* Tap42 (113210657): immunoglobulin-binding protein 1 [K17606]
* Atg10 (113214279): ubiquitin-like-conjugating enzyme ATG10 [K17888]
* Atg14 (113212496): beclin 1-associated autophagy-related key regulator [K17889]
* 113204009: autophagy-related protein 16-1 [K17890]
* 113204785: autophagy-related protein 2 [K17906]
* Atg9 (113211384): autophagy-related protein 9 [K17907]
* Atg18a (113204877): autophagy-related protein 18 [K17908]
* 113217532: activating molecule in BECN1-regulated autophagy protein 1 [K17985]
* 113209770: myotubularin-related protein 3/4 [K18082; EC 3.1.3.48, 3.1.3.64, 3.1.3.95]
* EDTP (113212777): myotubularin-related protein 14 [K18086; EC 3.1.3.64, 3.1.3.95]
* Rubicon (113206473): run domain Beclin-1 interacting and cysteine-rich containing protein [K19330]
* Atg101 (113209174): autophagy-related protein 101 [K19730]
* Vps11 (113214811): vacuolar protein sorting-associated protein 11 [K20179]
* Vps16A (113210571): vacuolar protein sorting-associated protein 16 [K20180]
* dor (113208867): vacuolar protein sorting-associated protein 18 [K20181]
* car (113204353): vacuolar protein sorting-associated protein 33A [K20182]
* Vps39 (113217714): Vam6/Vps39-like protein vacuolar protein sorting-associated protein 39 [K20183]
* lt (113211161): vacuolar protein sorting-associated protein 41 [K20184]
* Spt20 (113214360): transcription factor SPT20 homolog [K21245]
* 113210733: nuclear receptor-binding factor 2 [K21246]
* 113213835: vacuole membrane protein 1 [K21248]
* Uvrag (113209383): UV radiation resistance-associated gene protein [K21249]
* bchs (113211118): WD repeat and FYVE domain-containing protein 3 [K22262]
* Plekhm1 (113216125): pleckstrin homology domain-containing family M member 1 [K23282]
* 113205026: guanine nucleotide exchange protein C9orf72 [K23609]
* 113211403: ectopic P granules protein 5 [K23883]
* Grasp65 (113212036): Golgi reassembly-stacking protein [K26797]

The pathway described above: Autophagy - animal - Frankliniella occidentalis (western flower thrips)
KEGG pathway foc04140
Class: Cellular Processes > Transport and catabolism
